Pathway: Stilbenoid, diarylheptanoid and gingerol biosynthesis - Carex rostrata (bottle sedge)
KEGG pathway crot00945
Organism: Carex rostrata (bottle sedge) (Eukaryotes > Plants > Monocots > Sedge family)
Genes are placed on KEGG's reference pathway by orthology. The organism may not use every step.
Only part of this genome's gene assignments is listed here.
Class: Metabolism > Biosynthesis of other secondary metabolites

[Reactions]
  Caffeoyl-CoA => Feruloyl-CoA. S-Adenosyl-L-methionine + Caffeoyl-CoA <=> S-Adenosyl-L-homocysteine + Feruloyl-CoA (R01942, EC 2.1.1.104). Catalysed by caffeoyl-CoA O-methyltransferase: CCOAOMT1 (144553539).
